Organism: Aegilops tauschii
Source: MapMan bin assignment (PLAZA 5.0)

Genes assigned to this bin (1):
- AET4Gv20257500

MapMan bin: Coenzyme metabolism > iron-sulfur cluster assembly machinery > plastidial SUF system > assembly phase > SUF-SE sulfur transfer complex > cysteine desulfurase component NFS2
Identifier: 7.11.1.1.2.1
Parent bin: Coenzyme metabolism > iron-sulfur cluster assembly machinery > plastidial SUF system > assembly phase > SUF-SE sulfur transfer complex
